glucose and glucose-1-phosphate degradation in Chordaria linearis
Subsystem of phaeogem Chordaria linearis, a genome-scale metabolic model of Chordaria linearis. It holds 3 reactions and 16 genes.

- D-glucopyranose + ATP -> D-glucopyranose 6-phosphate + ADP + H+ in the cytosol. ATP:D-glucose 6-phosphotransferase, encoded by (C_linearis_contig17_3998_1) or (C_linearis_contig29_7439_1) or (C_linearis_contig3_7792_1) or (C_linearis_contig31_8333_1) or (C_linearis_contig3_7638_1).
- α-D-glucopyranose 1-phosphate <-> D-glucopyranose 6-phosphate in the cytosol. alpha-D-Glucose 1-phosphate 1,6-phosphomutase, encoded by (C_linearis_contig27_6724_1) or (C_linearis_contig2_4729_1) or (C_linearis_contig11_1223_1) or (C_linearis_contig24_6169_1) or (C_linearis_contig50_11820_1) or (C_linearis_contig20_5123_1).
- D-glucono-1,5-lactone + H2O -> H+ + D-gluconate in the cytosol. D-Glucono-1,5-lactone lactonohydrolase, encoded by (C_linearis_contig25_6321_1) or (C_linearis_contig52_12116_1) or (C_linearis_contig17_4058_1) or (C_linearis_contig7_14410_1) or (C_linearis_contig1_217_1).

Genes: C_linearis_contig17_3998_1, C_linearis_contig29_7439_1, C_linearis_contig3_7792_1, C_linearis_contig31_8333_1, C_linearis_contig3_7638_1, C_linearis_contig25_6321_1, C_linearis_contig52_12116_1, C_linearis_contig17_4058_1, C_linearis_contig7_14410_1, C_linearis_contig1_217_1, C_linearis_contig27_6724_1, C_linearis_contig2_4729_1, C_linearis_contig11_1223_1, C_linearis_contig24_6169_1, C_linearis_contig50_11820_1, C_linearis_contig20_5123_1